Organism: Subdoligranulum variabile DSM 15176, genome GCF_025152575.1 (Clostridia); 8 of 12 orthologous groups of one pathway present.

- AtpA, FoF1-type ATP synthase, alpha subunit (COG0056; EC 7.1.2.2): NQ490_RS00295 (WP_040918064.1, 506 aa), NQ490_RS10230 (WP_007045682.1, 679 aa)
- AtpD, FoF1-type ATP synthase, beta subunit (COG0055; EC 7.1.2.2): NQ490_RS00285 (WP_007046778.1, 464 aa), NQ490_RS10240 (WP_007045684.1, 465 aa)
- AtpG, FoF1-type ATP synthase, gamma subunit (COG0224; EC 7.1.2.2): NQ490_RS00290 (WP_040918063.1, 282 aa), NQ490_RS10235 (WP_007045683.1, 307 aa)
- AtpH, FoF1-type ATP synthase, delta subunit (COG0712; EC 7.1.2.2): NQ490_RS00300 (WP_007046781.1, 178 aa), NQ490_RS10230 (WP_007045682.1, 679 aa)
- AtpC, FoF1-type ATP synthase, epsilon subunit (COG0355; EC 7.1.2.2): NQ490_RS00280 (WP_007046777.1, 134 aa), NQ490_RS10245 (WP_007045685.1, 135 aa)
- AtpB, FoF1-type ATP synthase, membrane subunit a (COG0356; EC 7.1.2.2): NQ490_RS00315 (WP_007046784.1, 287 aa), NQ490_RS10215 (WP_007045679.1, 231 aa)
- AtpF, FoF1-type ATP synthase, membrane subunit b or b' (COG0711; EC 7.1.2.2): NQ490_RS00305 (WP_007046782.1, 168 aa), NQ490_RS10225 (WP_007045681.1, 162 aa)
- AtpE, FoF1-type ATP synthase, membrane subunit c/Archaeal/vacuolar-type H+-ATPase, subunit K (COG0636; EC 7.1.2.2): NQ490_RS00310 (WP_040917654.1, 79 aa), NQ490_RS10220 (WP_040917386.1, 72 aa)
Not found in this genome: AtpI (COG3312), AtpZ (COG5336), Atp1 (COG5756), AtpR (COG5757)

Pathway or system: FoF1-type ATP synthase.
